Pathway: Phototransduction - fly - Carlito syrichta (Philippine tarsier)
KEGG pathway csyr04745
Organism: Carlito syrichta (Philippine tarsier) (Eukaryotes > Animals > Mammals > Primates)
The steps and any description are KEGG's general ones. This genome's genes are matched to them by orthology.
Class: Organismal Systems > Sensory system

Phototransduction is the process that converts the signal of light (photons) into a change of membrane potential in photoreceptor cells. Drosophila visual signaling is initiated with the activation of rhodopsin by light. Rhodopsin is composed of a protein, opsin, covalently linked to a chromophore, 3-hydroxy-11-cis-retinal. Upon absorption of a light photon the chromophore is isomerized from the 11-cis to the all-trans configuration which induces a structural change that activates the opsin. This photoconversion activates heterotrimeric Gq protein via GTP-GDP exchange, releasing the G(alpha)q subunit. G(alpha)q activates PLC, generating InsP3 and DAG from PIP2. DAG may further release polyunsaturated fatty acids (PUFAs) via action of DAG lipase. This reaction leads to the opening of cation-selective channels (trp and trpl genes) and causes the depolarization of the photoreceptor cells. The transduction proteins rhodopsin, G(alpha)q, PLC, PKC, TRP, and TRPL are coordinated by a polymer of INAD scaffold proteins.

## Interactions and regulation (reference wiring, genes placed by orthology)
* CALML4 group (CALML4, CALML6, 103250483 [CALM], 103252808 [CALM], 103255950 [CALM], 103257967 [CALM], 103261438 [CALM], 103268605 [CALM]) binds MYO3A/MYO3B.
* MYO3A/MYO3B binds ACTG1 group (ACTG1, 103252825 [ACTB_G1], 103258260 [ACTB_G1], 103263822 [ACTB_G1]).
* GNG13/103258399 [GNAQ] activates PLCB1 group (PLCB1, PLCB4, PLCB2, PLCB3).
* PLCB1 group activates Diacylglycerol and D-myo-Inositol 1,4,5-trisphosphate.
* Diacylglycerol activates PRKCA.
* PRKCA activates TRPC4 by phosphorylation.
* D-myo-Inositol 1,4,5-trisphosphate activates 103256992 [ITPR1].
* Arachidonate activates TRPC4.
* Calcium cation activates PRKCA.
* Calcium cation binds CALML4 group.
* Calcium cation acts indirectly on TRPC4.

## Genes
* GRK2 (103258733): LOW QUALITY PROTEIN: beta-adrenergic receptor kinase 1 [K00910; EC 2.7.11.15]
* GRK3 (103265957): beta-adrenergic receptor kinase 2 [K00910; EC 2.7.11.15]
* 103250483: calmodulin-like isoform X3 [K02183]
* 103252808: calmodulin isoform X1 [K02183]
* 103255950: calmodulin-like [K02183]
* 103257967: calmodulin-like [K02183]
* 103261438: calmodulin-like [K02183]
* CALML4 (103264241): LOW QUALITY PROTEIN: calmodulin-like protein 4 [K02183]
* 103268605: calmodulin isoform X3 [K02183]
* CALML6 (103274844): calmodulin-like protein 6 [K02183]
* PRKCA (103269994): protein kinase C alpha type [K02677; EC 2.7.11.13]
* CAMK2B (103259587): calcium/calmodulin-dependent protein kinase type II subunit beta [K04515; EC 2.7.11.17]
* CAMK2A (103263365): calcium/calmodulin-dependent protein kinase type II subunit alpha isoform X2 [K04515; EC 2.7.11.17]
* CAMK2G (103271500): calcium/calmodulin-dependent protein kinase type II subunit gamma [K04515; EC 2.7.11.17]
* CAMK2D (103274919): calcium/calmodulin-dependent protein kinase type II subunit delta isoform X1 [K04515; EC 2.7.11.17]
* GNG13 (110596243): guanine nucleotide-binding protein G(I)/G(S)/G(O) subunit gamma-13 [K04547]
* 103258399: guanine nucleotide-binding protein G(q) subunit alpha [K04634]
* 103256992: inositol 1,4,5-triphosphate receptor type 1 [K04958]
* TRPC4 (103275733): transient receptor potential cation channel subfamily C member 4 [K04967]
* ACTG1 (103250241): actin, cytoplasmic 2 [K05692]
* 103252825: actin, cytoplasmic 2 [K05692]
* 103258260: actin-like isoform X1 [K05692]
* 103263822: actin, cytoplasmic 1-like isoform X1 [K05692]
* PLCB1 (103257479): 1-phosphatidylinositol 4,5-bisphosphate phosphodiesterase beta-1 isoform X1 [K05858; EC 3.1.4.11]
* PLCB4 (103261218): 1-phosphatidylinositol 4,5-bisphosphate phosphodiesterase beta-4 isoform X1 [K05858; EC 3.1.4.11]
* PLCB2 (103272341): 1-phosphatidylinositol 4,5-bisphosphate phosphodiesterase beta-2 [K05858; EC 3.1.4.11]
* PLCB3 (103275147): 1-phosphatidylinositol 4,5-bisphosphate phosphodiesterase beta-3 [K05858; EC 3.1.4.11]
* MYO3A (103259501): myosin-IIIa [K08834; EC 2.7.11.1]
* MYO3B (103273510): myosin-IIIb [K08834; EC 2.7.11.1]
* 103249711: sn1-specific diacylglycerol lipase alpha [K13806; EC 3.1.1.116]
* DAGLB (103273883): sn1-specific diacylglycerol lipase beta [K13806; EC 3.1.1.116]
* PPEF1 (103267899): serine/threonine-protein phosphatase with EF-hands 1 [K13807; EC 3.1.3.16]
* PPEF2 (103271584): serine/threonine-protein phosphatase with EF-hands 2 [K13807; EC 3.1.3.16]
